A KEGG organism pathway
Organism: Variovorax sp. PMC12 (Prokaryotes > Bacteria > Betaproteobacteria > Variovorax)
Projected from a reference pathway through KEGG orthologs, so not all of it need apply to this organism.

[Reactions]
* Geranoyl-CoA => 3-(4-Methylpent-3-en-1-yl)pent-2-enedioyl-CoA. ATP + Geranoyl-CoA + HCO3- <=> ADP + Orthophosphate + 3-(4-Methylpent-3-en-1-yl)pent-2-enedioyl-CoA (R03494, EC 6.4.1.5). Catalysed by geranyl-CoA carboxylase alpha subunit: C4F17_17120; geranyl-CoA carboxylase beta subunit: C4F17_17115.
* 3-Hydroxy-3-(4-methylpent-3-en-1-yl)glutaryl-CoA => 7-Methyl-3-oxo-6-octenoyl-CoA. 3-Hydroxy-3-(4-methylpent-3-en-1-yl)glutaryl-CoA <=> 7-Methyl-3-oxo-6-octenoyl-CoA + Acetate (R08090, EC 4.1.3.4). Catalysed by hydroxymethylglutaryl-CoA lyase: C4F17_00210, C4F17_01945, C4F17_16425, C4F17_22540.
* 7-Methyl-3-oxo-6-octenoyl-CoA => 5-Methylhex-4-enoyl-CoA. 7-Methyl-3-oxo-6-octenoyl-CoA + CoA <=> 5-Methylhex-4-enoyl-CoA + Acetyl-CoA (R08091, EC 2.3.1.16). Catalysed by acetyl-CoA acyltransferase: C4F17_00775, C4F17_04585, C4F17_14975, C4F17_15210, C4F17_16475, C4F17_22880.
* (2E)-5-Methylhexa-2,4-dienoyl-CoA => 3-Hydroxy-5-methylhex-4-enoyl-CoA. (2E)-5-Methylhexa-2,4-dienoyl-CoA + H2O <=> 3-Hydroxy-5-methylhex-4-enoyl-CoA (R08093, EC 4.2.1.17). Catalysed by enoyl-CoA hydratase: C4F17_22965; 3-hydroxyacyl-CoA dehydrogenase / enoyl-CoA hydratase / 3-hydroxybutyryl-CoA epimerase: C4F17_30850.
* 3-Hydroxy-5-methylhex-4-enoyl-CoA => 5-Methyl-3-oxo-4-hexenoyl-CoA. 3-Hydroxy-5-methylhex-4-enoyl-CoA + NAD+ <=> 5-Methyl-3-oxo-4-hexenoyl-CoA + NADH + H+ (R08094, EC 1.1.1.35). Catalysed by 3-hydroxyacyl-CoA dehydrogenase / enoyl-CoA hydratase / 3-hydroxybutyryl-CoA epimerase: C4F17_30850.
* 5-Methyl-3-oxo-4-hexenoyl-CoA => 3-Methylcrotonyl-CoA. 5-Methyl-3-oxo-4-hexenoyl-CoA + CoA <=> 3-Methylcrotonyl-CoA + Acetyl-CoA (R08095, EC 2.3.1.16). Catalysed by acetyl-CoA acyltransferase: C4F17_00775, C4F17_04585, C4F17_14975, C4F17_15210, C4F17_16475, C4F17_22880.
* cis-2-Methyl-5-isopropylhexa-2,5-dienoyl-CoA => 3-Hydroxy-2,6-dimethyl-5-methylene-heptanoyl-CoA. cis-2-Methyl-5-isopropylhexa-2,5-dienoyl-CoA + H2O <=> 3-Hydroxy-2,6-dimethyl-5-methylene-heptanoyl-CoA (R06411, EC 4.2.1.17). Catalysed by enoyl-CoA hydratase: C4F17_22965; 3-hydroxyacyl-CoA dehydrogenase / enoyl-CoA hydratase / 3-hydroxybutyryl-CoA epimerase: C4F17_30850.
* trans-2-Methyl-5-isopropylhexa-2,5-dienoyl-CoA => 3-Hydroxy-2,6-dimethyl-5-methylene-heptanoyl-CoA. trans-2-Methyl-5-isopropylhexa-2,5-dienoyl-CoA + H2O <=> 3-Hydroxy-2,6-dimethyl-5-methylene-heptanoyl-CoA (R06412, EC 4.2.1.17). Catalysed by enoyl-CoA hydratase: C4F17_22965; 3-hydroxyacyl-CoA dehydrogenase / enoyl-CoA hydratase / 3-hydroxybutyryl-CoA epimerase: C4F17_30850.
* Links (R)-(+)-Citronellal and Citronellate. (R)-(+)-Citronellal + NAD+ + H2O <=> Citronellate + NADH + H+ (R08087, EC 1.2.1.-). Catalysed by citronellol/citronellal dehydrogenase: C4F17_17125.
* Citronellyl-CoA => Geranoyl-CoA. Citronellyl-CoA + Acceptor <=> Geranoyl-CoA + Reduced acceptor (R08089, EC 1.3.99.-). Catalysed by citronellyl-CoA dehydrogenase: C4F17_17130.
* Links (S)-(-)-Citronellal and Citronellate. (S)-(-)-Citronellal + NAD+ + H2O <=> Citronellate + NADH + H+ (R08096, EC 1.2.1.-). Catalysed by citronellol/citronellal dehydrogenase: C4F17_17125.
* Links beta-Citronellol and (R)-(+)-Citronellal. beta-Citronellol + NAD+ <=> (R)-(+)-Citronellal + NADH + H+ (R10125, EC 1.1.1.-). Catalysed by citronellol/citronellal dehydrogenase: C4F17_17125.
* Links (-)-Citronellol and (S)-(-)-Citronellal. (-)-Citronellol + NAD+ <=> (S)-(-)-Citronellal + NADH + H+ (R10126, EC 1.1.1.-). Catalysed by citronellol/citronellal dehydrogenase: C4F17_17125.

The pathway described above: Pinene, camphor and geraniol degradation - Variovorax sp. PMC12
KEGG pathway vam00907
Class: Metabolism > Metabolism of terpenoids and polyketides
